A KEGG organism pathway
Organism: Polynucleobacter yangtzensis (Prokaryotes > Bacteria > Betaproteobacteria > Polynucleobacter)
Projected from a reference pathway through KEGG orthologs, so not all of it need apply to this organism.

Reaction sequence 1:
(1) L-Aspartate => 4-Phospho-L-aspartate. ATP + L-Aspartate <=> ADP + 4-Phospho-L-aspartate (R00480, EC 2.7.2.4). Catalysed by aspartate kinase: ask (PKF023_08920).
(2) 4-Phospho-L-aspartate => L-Aspartate 4-semialdehyde. L-Aspartate 4-semialdehyde + Orthophosphate + NADP+ <=> 4-Phospho-L-aspartate + NADPH + H+ (R02291, EC 1.2.1.11). Catalysed by aspartate-semialdehyde dehydrogenase: asd (PKF023_08060).
(3) L-Aspartate 4-semialdehyde => (2S,4S)-4-Hydroxy-2,3,4,5-tetrahydrodipicolinate. L-Aspartate 4-semialdehyde + Pyruvate <=> (2S,4S)-4-Hydroxy-2,3,4,5-tetrahydrodipicolinate + H2O (R10147, EC 4.3.3.7). Catalysed by 4-hydroxy-tetrahydrodipicolinate synthase: dapA (PKF023_08770).
(4) (2S,4S)-4-Hydroxy-2,3,4,5-tetrahydrodipicolinate => 2,3,4,5-Tetrahydrodipicolinate. 2,3,4,5-Tetrahydrodipicolinate + NAD+ + H2O <=> (2S,4S)-4-Hydroxy-2,3,4,5-tetrahydrodipicolinate + NADH + H+ (R04198, EC 1.17.1.8). Catalysed by 4-hydroxy-tetrahydrodipicolinate reductase: dapB (PKF023_02400). Alternatively: 2,3,4,5-Tetrahydrodipicolinate + NADP+ + H2O <=> (2S,4S)-4-Hydroxy-2,3,4,5-tetrahydrodipicolinate + NADPH + H+ (R04199, EC 1.17.1.8). Catalysed by 4-hydroxy-tetrahydrodipicolinate reductase: dapB.
(5) 2,3,4,5-Tetrahydrodipicolinate => N-Succinyl-2-L-amino-6-oxoheptanedioate. Succinyl-CoA + 2,3,4,5-Tetrahydrodipicolinate + H2O <=> CoA + N-Succinyl-2-L-amino-6-oxoheptanedioate (R04365, EC 2.3.1.117). Catalysed by 2,3,4,5-tetrahydropyridine-2,6-dicarboxylate N-succinyltransferase: dapD (PKF023_05560).
(6) N-Succinyl-2-L-amino-6-oxoheptanedioate <=> N-Succinyl-LL-2,6-diaminoheptanedioate. N-Succinyl-LL-2,6-diaminoheptanedioate + 2-Oxoglutarate <=> N-Succinyl-2-L-amino-6-oxoheptanedioate + L-Glutamate (R04475, EC 2.6.1.17). Catalysed by acetylornithine/N-succinyldiaminopimelate aminotransferase: argD (PKF023_15750).
(7) N-Succinyl-LL-2,6-diaminoheptanedioate => LL-2,6-Diaminoheptanedioate. N-Succinyl-LL-2,6-diaminoheptanedioate + H2O <=> Succinate + LL-2,6-Diaminoheptanedioate (R02734, EC 3.5.1.18). Catalysed by succinyl-diaminopimelate desuccinylase: dapE (PKF023_05550).
(8) LL-2,6-Diaminoheptanedioate <=> meso-2,6-Diaminoheptanedioate (R02735, EC 5.1.1.7). Catalysed by diaminopimelate epimerase: dapF (PKF023_18590).
(9) meso-2,6-Diaminoheptanedioate => L-Lysine. meso-2,6-Diaminoheptanedioate <=> L-Lysine + CO2 (R00451, EC 4.1.1.20). Catalysed by diaminopimelate decarboxylase: lysA (PKF023_00820).

Further reactions:
* meso-2,6-Diaminoheptanedioate => UDP-N-acetylmuramoyl-L-alanyl-gamma-D-glutamyl-meso-2,6-diaminopimelate. ATP + UDP-N-acetylmuramoyl-L-alanyl-D-glutamate + meso-2,6-Diaminoheptanedioate <=> ADP + Orthophosphate + UDP-N-acetylmuramoyl-L-alanyl-gamma-D-glutamyl-meso-2,6-diaminopimelate (R02788, EC 6.3.2.13). Catalysed by UDP-N-acetylmuramoyl-L-alanyl-D-glutamate--2,6-diaminopimelate ligase: murE (PKF023_01680).
* UDP-N-acetylmuramoyl-L-alanyl-gamma-D-glutamyl-meso-2,6-diaminopimelate => UDP-N-acetylmuramoyl-L-alanyl-D-glutamyl-6-carboxy-L-lysyl-D-alanyl-D-alanine. ATP + UDP-N-acetylmuramoyl-L-alanyl-gamma-D-glutamyl-meso-2,6-diaminopimelate + D-Alanyl-D-alanine <=> ADP + Orthophosphate + UDP-N-acetylmuramoyl-L-alanyl-D-glutamyl-6-carboxy-L-lysyl-D-alanyl-D-alanine (R04617, EC 6.3.2.10). Catalysed by UDP-N-acetylmuramoyl-tripeptide--D-alanyl-D-alanine ligase: murF (PKF023_01690).
* L-Homoserine <=> L-Aspartate 4-semialdehyde. L-Homoserine + NAD+ <=> L-Aspartate 4-semialdehyde + NADH + H+ (R01773, EC 1.1.1.3). Catalysed by homoserine dehydrogenase: hom (PKF023_04860).
* L-Homoserine <=> L-Aspartate 4-semialdehyde. L-Homoserine + NADP+ <=> L-Aspartate 4-semialdehyde + NADPH + H+ (R01775, EC 1.1.1.3). Catalysed by homoserine dehydrogenase: hom.

The pathway described above: Lysine biosynthesis - Polynucleobacter yangtzensis
KEGG pathway pyt00300
Class: Metabolism > Amino acid metabolism

Modules complete in this genome:
* Lysine biosynthesis, succinyl-DAP pathway, aspartate => lysine (M00016)
